A KEGG organism pathway
Organism: Luteimonas yindakuii (Prokaryotes > Bacteria > other Gammaproteobacteria > Luteimonas)
Genes are placed on KEGG's reference pathway by orthology. The organism may not use every step.

## Reactions
5-Carboxy-2-pentenoyl-CoA => (3S)-3-Hydroxyadipyl-CoA. 5-Carboxy-2-pentenoyl-CoA + H2O <=> (3S)-3-Hydroxyadipyl-CoA (R06942, EC 4.2.1.17). Catalysed by 3-hydroxyacyl-CoA dehydrogenase / enoyl-CoA hydratase / 3-hydroxybutyryl-CoA epimerase: E5843_10365.
(3S)-3-Hydroxyadipyl-CoA => 3-Oxoadipyl-CoA. (3S)-3-Hydroxyadipyl-CoA + NAD+ <=> 3-Oxoadipyl-CoA + NADH + H+ (R06941, EC 1.1.1.35). Catalysed by 3-hydroxyacyl-CoA dehydrogenase / enoyl-CoA hydratase / 3-hydroxybutyryl-CoA epimerase: E5843_10365.

The pathway described above: Caprolactam degradation - Luteimonas yindakuii
KEGG pathway lus00930
Class: Metabolism > Xenobiotics biodegradation and metabolism
